Exchange/demand reaction in Campylobacter concisus UNSWCD
Subsystem of AGORA2 Campylobacter concisus UNSWCD, a genome-scale metabolic model of Campylobacter concisus UNSWCD, version 2.01. It holds 114 reactions and 104 genes.

- ATP + H2O → ADP + H+ + phosphate in the cytosol. Demand for ATP, Cytosolic, no gene assigned.
- → DNA replication in the cytosol. DNA replication, encoded by UNSWCD_RS06620 and UNSWCD_RS02875 and (WP_002939768.1 or UNSWCD_RS02395) and unknown gene and (WP_004317797.1 or UNSWCD_RS02065) and unknown gene and (UNSWCD_RS08810 or WP_035160727.1) and unknown genes and UNSWCD_RS02180 and UNSWCD_RS03935 and unknown genes and UNSWCD_RS04620 and (UNSWCD_RS02000 or WP_004317674.1) and unknown genes and WP_002939823.1 and (UNSWCD_RS04615 or WP_002940543.1) and unknown gene.
- → Protein biosynthesis in the cytosol. Protein biosynthesis, encoded by UNSWCD_RS04850 and UNSWCD_RS08235 and UNSWCD_RS06215 and UNSWCD_RS08210 and UNSWCD_RS06260 and UNSWCD_RS06280 and UNSWCD_RS00015 and UNSWCD_RS06235 and (UNSWCD_RS00275 or WP_002939417.1) and UNSWCD_RS06580 and UNSWCD_RS05235 and UNSWCD_RS05825 and UNSWCD_RS02215 and UNSWCD_RS01020 and UNSWCD_RS06245 and UNSWCD_RS01900 and UNSWCD_RS01625 and UNSWCD_RS01770 and UNSWCD_RS06210 and UNSWCD_RS06240 and unknown gene and UNSWCD_RS01760 and UNSWCD_RS06285 and UNSWCD_RS05205 and (WP_002939255.1 or UNSWCD_RS01980) and UNSWCD_RS06250 and UNSWCD_RS07475 and UNSWCD_RS00455 and UNSWCD_RS07310 and UNSWCD_RS06550 and UNSWCD_RS05510 and UNSWCD_RS06180 and UNSWCD_RS06185 and UNSWCD_RS02070 and UNSWCD_RS02060 and UNSWCD_RS01080 and UNSWCD_RS07895 and UNSWCD_RS01975 and UNSWCD_RS04045 and UNSWCD_RS00020 and UNSWCD_RS05490 and UNSWCD_RS03670 and UNSWCD_RS05790 and UNSWCD_RS07185 and unknown gene and UNSWCD_RS03300 and unknown gene and UNSWCD_RS06530 and UNSWCD_RS06230 and UNSWCD_RS06265 and UNSWCD_RS06175 and UNSWCD_RS05245 and UNSWCD_RS06225 and unknown gene and UNSWCD_RS05240 and UNSWCD_RS03960 and UNSWCD_RS06845 and UNSWCD_RS06295 and UNSWCD_RS06220 and UNSWCD_RS00555 and UNSWCD_RS06290 and UNSWCD_RS06300 and UNSWCD_RS01165 and UNSWCD_RS07785 and UNSWCD_RS01160 and UNSWCD_RS06960 and unknown gene and UNSWCD_RS05200 and UNSWCD_RS06990 and UNSWCD_RS06270 and (UNSWCD_RS06765 or WP_002942048.1) and UNSWCD_RS06255 and UNSWCD_RS06165 and UNSWCD_RS06205 and UNSWCD_RS06275 and UNSWCD_RS00550 and UNSWCD_RS08240.
- → RNA transcription in the cytosol. RNA transcription, encoded by UNSWCD_RS06170 and unknown gene and (WP_002941797.1 or UNSWCD_RS07110) and UNSWCD_RS05230 and unknown gene and UNSWCD_RS06535 and UNSWCD_RS05225 and UNSWCD_RS06675 and unknown genes and (UNSWCD_RS06480 or UNSWCD_RS08085 or UNSWCD_RS08840) and UNSWCD_RS07010 and (WP_002942923.1 or UNSWCD_RS08795).
Boundary reactions, cytosol, leaves the system: 4-Hydroxy-benzyl alcohol; 5-deoxyribose; Sodium; Biotin; 5-Deoxyadenosine; KDO(2)-lipid IV(A) with laurate; [ThiS protein].
Boundary reactions, cytosol, both ways: 4,5-dihydroxy-2,3-pentanedione; Produced biomass; Sulfur; Thiocarboxy-[ThiS protein].
Boundary reactions, extracellular space, both ways: meso-2,6-Diaminoheptanedioate; 2-Demethylmenaquinone 8; 7-Aminoclonazepam; Acetate; Adenosylcobalamin; L-alanyl-L-aspartate; L-alanyl-L-glutamine; L-alanyl-L-glutamate; L-alanylglycine; L-alanyl-L-histidine; L-alanyl-L-leucine; L-alanyl-L-threonine; 7-Amino Nitrozepam; L-arginine; L-asparagine; L-aspartate; Biotin; benzoate; Benzamide; calcium(2+); Cob(I)alamin; Cob(II)alamin; Cadmium; L-cysteinylglycine; Chloramphenicol; Choline; Chloride; Carbon dioxide; Co2+; Cu2+; Clonazepam; Dimethyl sulfide; Dimethyl sulfoxide; Fe3+; Formate; Fumarate; glycolaldehyde; L-glutamine; Glycine; Glycyl-L-asparagine; Glycyl-L-aspartate; Glycerol; Gly-Cys; Glycyl-L-glutamine; Glycyl-L-glutamate; Glycylleucine; Glycyl-L-methionine; Glycylphenylalanine; Glycylproline; Glycyl-L-tyrosine; proton; Water; Hexadecanoate (n-C16:0); Hg2+; Hypoxanthine; potassium; L-lysine; L-malate; D-Methionine; L-methionine; L-methionyl-L-alanine; L-methionine-R-sulfoxide; L-Methionine Sulfoxide; magnesium; Mn2+; Menaquinone 8; Nitrogen; Nitrous oxide; Sodium; Nicotinate; Nitrosochloramphenicol; Ammonium; Nitric oxide; Nitrite; Nitrate; Nitrazepam, Benzalin, Neozepam; O2; octadecanoate (n-C18:0); Ornithine; Lead; p-Cresol; Protoheme; hydrogenphosphate; (R)-Pantothenate; Diphosphate; L-proline; Pyruvate; L-serine; sulfate; Spermidine; Succinate; Taurine; Thiamin; Thymidine; trimethylamine; Trimethylamine N-oxide; tetradecanoate (n-C14:0); uracil; Zinc.

Genes: UNSWCD_RS06620, UNSWCD_RS02875, WP_002939768.1, UNSWCD_RS02395, WP_004317797.1, UNSWCD_RS02065, UNSWCD_RS08810, WP_035160727.1, UNSWCD_RS02180, UNSWCD_RS03935, UNSWCD_RS04620, UNSWCD_RS02000, WP_004317674.1, WP_002939823.1, UNSWCD_RS04615, WP_002940543.1, UNSWCD_RS04850, UNSWCD_RS08235, UNSWCD_RS06215, UNSWCD_RS08210, UNSWCD_RS06260, UNSWCD_RS06280, UNSWCD_RS00015, UNSWCD_RS06235, UNSWCD_RS00275, WP_002939417.1, UNSWCD_RS06580, UNSWCD_RS05235, UNSWCD_RS05825, UNSWCD_RS02215, UNSWCD_RS01020, UNSWCD_RS06245, UNSWCD_RS01900, UNSWCD_RS01625, UNSWCD_RS01770, UNSWCD_RS06210, UNSWCD_RS06240, UNSWCD_RS01760, UNSWCD_RS06285, UNSWCD_RS05205, WP_002939255.1, UNSWCD_RS01980, UNSWCD_RS06250, UNSWCD_RS07475, UNSWCD_RS00455, UNSWCD_RS07310, UNSWCD_RS06550, UNSWCD_RS05510, UNSWCD_RS06180, UNSWCD_RS06185, UNSWCD_RS02070, UNSWCD_RS02060, UNSWCD_RS01080, UNSWCD_RS07895, UNSWCD_RS01975, UNSWCD_RS04045, UNSWCD_RS00020, UNSWCD_RS05490, UNSWCD_RS03670, UNSWCD_RS05790, UNSWCD_RS07185, UNSWCD_RS03300, UNSWCD_RS06530, UNSWCD_RS06230, UNSWCD_RS06265, UNSWCD_RS06175, UNSWCD_RS05245, UNSWCD_RS06225, UNSWCD_RS05240, UNSWCD_RS03960, UNSWCD_RS06845, UNSWCD_RS06295, UNSWCD_RS06220, UNSWCD_RS00555, UNSWCD_RS06290, UNSWCD_RS06300, UNSWCD_RS01165, UNSWCD_RS07785, UNSWCD_RS01160, UNSWCD_RS06960, UNSWCD_RS05200, UNSWCD_RS06990, UNSWCD_RS06270, UNSWCD_RS06765, WP_002942048.1, UNSWCD_RS06255, UNSWCD_RS06165, UNSWCD_RS06205, UNSWCD_RS06275, UNSWCD_RS00550, UNSWCD_RS08240, UNSWCD_RS06170, WP_002941797.1, UNSWCD_RS07110, UNSWCD_RS05230, UNSWCD_RS06535, UNSWCD_RS05225, UNSWCD_RS06675, UNSWCD_RS06480, UNSWCD_RS08085, UNSWCD_RS08840, UNSWCD_RS07010, WP_002942923.1, UNSWCD_RS08795